Organism: Deinococcus marmoris. Proteins placed by automatic annotation (unreviewed entries).

Sub-pathway: S-adenosyl-L-methionine from L-methionine
Step 1 of 1: methionine adenosyltransferase (EC 2.5.1.6). Genes: metK (BOO71_0013912, A0A1U7NS66)
  L-methionine + ATP + H2O = S-adenosyl-L-methionine + phosphate + diphosphate [RHEA:21080]

Pathway: S-adenosyl-L-methionine biosynthesis (amino-acid biosynthesis) in Deinococcus marmoris.
